A KEGG organism pathway
Organism: Lacticaseibacillus rhamnosus GG (Prokaryotes > Bacteria > Bacilli > Lacticaseibacillus)
The steps and any description are KEGG's general ones. This genome's genes are matched to them by orthology.

Genes:
LRHM_0920: DNA polymerase III subunit epsilon [K02342; EC 2.7.7.7]
LRHM_1317: DNA polymerase III subunit alpha [K02337; EC 2.7.7.7]
LRHM_1554: DNA polymerase III subunit alpha [K03763; EC 2.7.7.7]
LRHM_2178: DNA polymerase III subunits gamma and tau [K02343; EC 2.7.7.7]
LRHM_2172: DNA polymerase III subunit delta' [K02341; EC 2.7.7.7]
LRHM_1282: DNA polymerase III subunit delta [K02340; EC 2.7.7.7]
LRHM_0002: DNA-directed DNA polymerase III subunit beta [K02338; EC 2.7.7.7]
LRHM_0123: replicative DNA helicase [K02314; EC 5.6.2.3]
LRHM_1452: DNA primase [K02316; EC 2.7.7.101]
LRHM_0009: single-strand DNA-binding protein [K03111]
LRHM_0011: single-strand DNA-binding protein [K03111]
LRHM_1056: single-strand DNA binding protein [K03111]
LRHM_1410: putative ribonuclease HI [K03469; EC 3.1.26.4]
LRHM_2533: ribonuclease H [K03469; EC 3.1.26.4]
LRHM_1354: ribonuclease HII [K03470; EC 3.1.26.4]
LRHM_1697: DNA polymerase I [K02335; EC 2.7.7.7]
LRHM_0974: DNA ligase [K01972; EC 6.5.1.2]

This pathway is DNA replication - Lacticaseibacillus rhamnosus GG.
KEGG pathway lrg03030
Class: Genetic Information Processing > Replication and repair
